Cellular respiration > oxidative phosphorylation > NADH dehydrogenase complex > non-core modules > beta subcomplex > component NDUFB7
Oryza alta, MapMan bin assignment (PLAZA 5.0)

Identifier: 2.4.1.4.2.5
Parent bin: Cellular respiration > oxidative phosphorylation > NADH dehydrogenase complex > non-core modules > beta subcomplex

Genes assigned to this bin (1):
- GWHGAZTO021946
